Lysine degradation II

Organism: Nelumbo nucifera
Source: Plant Reactome R-NNU-1119365

Inferred computationally, by protein orthology, from the curated rice pathway; names of forms and residue numbers follow that pathway's proteins.

Parent pathway: Amino acid catabolism

Steps, following the curated links (steps without a link are placed after those that make their inputs):

Reaction 1: NADPH + L-Lys + alpha-ketoglutarate-----> SACN + H2O + NADP+
Inputs: 2OG [mitochondrial matrix] + L-Lys [mitochondrial matrix] + NADPH [mitochondrial matrix]
Outputs: H2O + NADP+ [mitochondrial matrix] + SACN [mitochondrial matrix]
Enzyme or catalyst: NNU_04957-RA [mitochondrion], saccharopine dehydrogenase (NADP+, L-lysine-forming) activity (EC 1.5.1.8)
Where:
  2OG = 2-oxoglutarate(2-)
  L-Lys = L-lysinium(1+)
  SACN = L-saccharopinate(1-)

Reaction 2: Saccharopine ---> 2-aminoadipate-6-semialdehyde
Inputs: H2O + SACN [plastid] + NAD+ [plastid stroma]
Outputs: 2-aminoadipate-6-semialdehyde [plastid] + L-Glu [plastid stroma] + NADH [plastid stroma]
Enzyme or catalyst: NNU_01681-RA [plastid], saccharopine dehydrogenase (NAD+, L-glutamate-forming) activity (EC 1.5.1.9)
Where:
  2-aminoadipate-6-semialdehyde = allysine
  L-Glu = L-glutamate(1-)

Reaction 3: 2-aminoadipate-6-semialdehyde + NAD + H2O ---> alpha-aminoadipate + NADH
Inputs: H2O + 2-aminoadipate-6-semialdehyde [mitochondrial matrix] + NAD+ [mitochondrial matrix]
Outputs: alpha-aminoadipate [mitochondrial matrix] + NADH [mitochondrial matrix]
Enzyme or catalyst: NNU_11789-RA [mitochondrial matrix], L-aminoadipate-semialdehyde dehydrogenase [NAD(P)+] activity (EC 1.2.1.31)
Where:
  alpha-aminoadipate = 2-aminoadipic acid

Reaction 4: 2-ketoadipate + lipoamide ---> S-glutaryldihydroliopamide + CO2
Inputs: 2-OA + LIPAM
Outputs: S-glutaryldihydrolipoamide + CO2
Takes place in: mitochondrial matrix
Enzyme or catalyst: Homologues of 2-oxoglutarate dehydrogenase E1 component, oxoglutarate dehydrogenase (succinyl-transferring) activity (EC 1.2.4.2)
Where:
  2-OA = 2-oxoadipate(2-)
  LIPAM = lipoamide
  S-glutaryldihydrolipoamide = S(8)-glutaryldihydrolipoamide
  Homologues of 2-oxoglutarate dehydrogenase E1 component = any of NNU_15193-RA, NNU_15472-RA, NNU_10286-RA, NNU_14151-RA
Followed by: step 5

Reaction 5: S-glutaryldihydrolipoamide + succinyl-CoA ----> Glutaryl-CoA + S-succinyldihydrolipoamide
Inputs: S-glutaryldihydrolipoamide + SUCC-CoA
Outputs: S-succinyldihydrolipoamide + GL-CoA
Takes place in: mitochondrial matrix
Enzyme or catalyst: Homologues of 2-oxoglutarate dehydrogenase E2 component, dihydrolipoyllysine-residue succinyltransferase activity (EC 2.3.1.61)
Where:
  SUCC-CoA = succinyl-CoA(5-)
  S-succinyldihydrolipoamide = S(8)-succinyldihydrolipoamide
  GL-CoA = glutaryl-CoA(5-)
  Homologues of 2-oxoglutarate dehydrogenase E2 component = any of NNU_06323-RA, NNU_14396-RA

Participating genes (9): NNU_01681-RA, NNU_04957-RA, NNU_06323-RA, NNU_10286-RA, NNU_11789-RA, NNU_14151-RA, NNU_14396-RA, NNU_15193-RA, NNU_15472-RA